Carbohydrate-active enzymes of one genome, by CAZy family (locus or protein name [GenBank protein]).
Glycoside Hydrolases (GH) in 171 proteins; GlycosylTransferases (GT) in 68 proteins; Polysaccharide Lyases (PL) in 15 proteins; Carbohydrate Esterases (CE) in 10 proteins; Carbohydrate-Binding Modules (CBM) in 35 proteins

GH2
  RJT08_11945 (GalB) [WOG09985.1]
  RJT08_08595 [WOG13115.1]
  RJT08_18410 [WOG11190.1]
  RJT08_18180 [WOG11148.1]
  RJT08_09775 (GalB) [WOG13336.1]
  RJT08_03910 [WOG12243.1]
  RJT08_11685 [WOG09937.1]
  RJT08_08015 [WOG13010.1]
  RJT08_05240 [WOG12493.1]
  RJT08_09415 [WOG13269.1]
  RJT08_04465 [WOG12347.1]
  RJT08_03645 [WOG12194.1]
  RJT08_04265 [WOG12310.1]
  RJT08_03885 [WOG12238.1]
  RJT08_10450 (GalB) [WOG09712.1]
  RJT08_01235 (GalB) [WOG11767.1]
  RJT08_11960 [WOG09988.1]
  RJT08_12860 [WOG10161.1]
GH2+CBM32
  RJT08_07690 [WOG12948.1]
GH3
  RJT08_06110 (BglX) [WOG12657.1]
  RJT08_09485 [WOG13281.1]
  RJT08_02125 [WOG11928.1]
  RJT08_01310 [WOG11782.1]
  RJT08_04195 [WOG12297.1]
  RJT08_09445 [WOG13274.1]
  RJT08_01015 [WOG11727.1]
  RJT08_02135 [WOG11930.1]
GH13
  RJT08_18475 (PulA) [WOG11202.1]
  RJT08_15010 [WOG10566.1]
  RJT08_15020 [WOG10568.1]
GH16
  RJT08_03335 [WOG12139.1]
  RJT08_00965 [WOG11720.1]
  RJT08_01530 [WOG11824.1]
  RJT08_00960 [WOG11719.1]
  RJT08_19395 [WOG11376.1]
  RJT08_06335 [WOG12698.1]
GH16+GH43
  RJT08_06340 [WOG12699.1]
  RJT08_11930 [WOG13424.1]
GH18
  RJT08_06010 [WOG12639.1]
GH20
  RJT08_09640 [WOG13312.1]
  RJT08_10305 [WOG09685.1]
  RJT08_12865 [WOG10162.1]
  RJT08_02150 (fragment) [WOG11933.1]
  RJT08_12845 [WOG10158.1]
  RJT08_10350 (fragment) [WOG09693.1]
  RJT08_06955 [WOG12811.1]
  RJT08_12870 [WOG10163.1]
  RJT08_19510 [WOG11397.1]
  RJT08_09400 [WOG13266.1]
  RJT08_18415 [WOG11191.1]
  RJT08_02130 (fragment) [WOG11929.1]
GH23
  RJT08_09790 [WOG13339.1]
  RJT08_12075 [WOG10010.1]
GH23+CBM50
  RJT08_07595 [WOG12931.1]
GH24
  RJT08_14910 [WOG10547.1]
  RJT08_08450 [WOG13086.1]
GH25
  RJT08_12490 [WOG10091.1]
GH27+CBM35
  RJT08_02340 [WOG11965.1]
GH28
  RJT08_02140 [WOG11931.1]
  RJT08_11605 [WOG09923.1]
  RJT08_10345 [WOG09692.1]
  RJT08_08045 [WOG13015.1]
GH29
  RJT08_06665 [WOG12758.1]
  RJT08_01050 [WOG11734.1]
  RJT08_06200 [WOG12673.1]
  RJT08_04390 [WOG12333.1]
  RJT08_19105 [WOG11325.1]
  RJT08_15810 [WOG13443.1]
  RJT08_18405 [WOG11189.1]
  RJT08_04350 [WOG12326.1]
  RJT08_09495 [WOG13283.1]
  RJT08_18930 [WOG11291.1]
  RJT08_03915 [WOG12244.1]
  RJT08_03170 [WOG12106.1]
GH30
  RJT08_04010 [WOG12261.1]
GH31
  RJT08_07995 [WOG13006.1]
  RJT08_03275 [WOG12127.1]
GH31+CBM32
  RJT08_03875 [WOG12236.1]
  RJT08_04540 [WOG12362.1]
GH32
  RJT08_18835 [WOG11273.1]
  RJT08_18860 [WOG11278.1]
GH33
  RJT08_17720 [WOG11063.1]
  RJT08_17695 [WOG11058.1]
GH35
  RJT08_07990 [WOG13005.1]
GH35+CBM32
  RJT08_02425 [WOG11976.1]
  RJT08_06280 [WOG12688.1]
  RJT08_09210 [WOG13229.1]
GH36
  RJT08_05685 [WOG12578.1]
  RJT08_02120 [WOG11927.1]
GH43
  RJT08_06350 [WOG12701.1]
  RJT08_06300 [WOG12691.1]
  RJT08_06285 [WOG12689.1]
GH43+CBM6
  RJT08_09490 [WOG13282.1]
GH43+CBM91
  RJT08_11725 [WOG09945.1]
  RJT08_08000 [WOG13007.1]
  RJT08_08035 [WOG13013.1]
GH43+GH106
  RJT08_03605 [WOG12186.1]
GH51
  RJT08_06290 [WOG13386.1]
  RJT08_12640 [WOG10119.1]
GH53
  RJT08_10455 [WOG09713.1]
GH57
  RJT08_08860 [WOG13161.1]
GH67
  RJT08_02190 [WOG11939.1]
GH73
  RJT08_11135 [WOG09840.1]
GH73+CBM50
  RJT08_18020 [WOG11119.1]
GH76
  RJT08_02235 [WOG13353.1]
  RJT08_02195 [WOG11940.1]
GH84
  RJT08_09405 [WOG13267.1]
GH88
  RJT08_08980 [WOG13185.1]
  RJT08_04335 [WOG12323.1]
  RJT08_11730 [WOG09946.1]
  RJT08_03610 [WOG12187.1]
  RJT08_05075 [WOG12460.1]
  RJT08_05280 [WOG12500.1]
GH89
  RJT08_17160 [WOG10959.1]
  RJT08_09215 [WOG13230.1]
  RJT08_02435 [WOG11977.1]
GH91
  RJT08_18840 [WOG11274.1]
  RJT08_18845 [WOG11275.1]
GH92
  RJT08_19250 [WOG11349.1]
  RJT08_07570 [WOG12926.1]
  RJT08_02225 [WOG11946.1]
  RJT08_07555 [WOG12923.1]
  RJT08_16270 [WOG10794.1]
  RJT08_07965 [WOG13000.1]
  RJT08_07550 [WOG12922.1]
GH95
  RJT08_03045 [WOG13360.1]
  RJT08_04340 [WOG12324.1]
  RJT08_04530 [WOG12360.1]
  RJT08_08025 [WOG13011.1]
GH97
  RJT08_06295 [WOG12690.1]
  RJT08_11615 [WOG09924.1]
  RJT08_02180 [WOG11938.1]
  RJT08_03235 [WOG12119.1]
  RJT08_14305 [WOG10427.1]
  RJT08_19230 [WOG11345.1]
GH105
  RJT08_03640 [WOG12193.1]
  RJT08_06360 [WOG12703.1]
  RJT08_04270 [WOG12311.1]
  RJT08_07850 [WOG13392.1]
GH105+PL33
  RJT08_03870 [WOG12235.1]
GH109
  RJT08_08605 [WOG13401.1]
  RJT08_05105 [WOG12466.1]
  RJT08_08710 [WOG13135.1]
  RJT08_02430 [WOG13356.1]
GH110
  RJT08_03050 [WOG12084.1]
  RJT08_08670 [WOG13128.1]
GH116
  RJT08_11815 [WOG09962.1]
GH120
  RJT08_08020 [WOG13395.1]
GH123
  RJT08_02845 [WOG12051.1]
GH125
  RJT08_02240 [WOG11948.1]
GH128
  RJT08_11925 [WOG09982.1]
GH130
  RJT08_16275 [WOG10795.1]
  RJT08_04015 [WOG12262.1]
GH133
  RJT08_08850 [WOG13159.1]
GH136
  RJT08_11935 [WOG09983.1]
GH144
  RJT08_06105 [WOG12656.1]
GH146
  RJT08_11640 [WOG09929.1]
  RJT08_03600 [WOG12185.1]
GH147
  RJT08_10475 [WOG09717.1]
GH154
  RJT08_08975 [WOG13184.1]
  RJT08_04330 [WOG12322.1]
  RJT08_05070 [WOG12459.1]
  RJT08_06345 [WOG12700.1]
  RJT08_03625 [WOG12190.1]
GH171
  RJT08_20310 [WOG11547.1]
GH182
  RJT08_03595 [WOG12184.1]
GT1
  RJT08_12285 [WOG10050.1]
GT2
  RJT08_17130 [WOG13451.1]
  RJT08_13380 [WOG10256.1]
  RJT08_05485 [WOG12540.1]
  RJT08_06405 [WOG12712.1]
  RJT08_12360 [WOG10065.1]
  RJT08_05445 [WOG12532.1]
  RJT08_05410 [WOG12525.1]
  RJT08_10105 [WOG09649.1]
  RJT08_13905 [WOG10357.1]
  RJT08_03840 [WOG12229.1]
  RJT08_01060 [WOG11736.1]
  RJT08_16400 [WOG10818.1]
  RJT08_05535 [WOG12550.1]
  RJT08_05420 [WOG12527.1]
  RJT08_13455 [WOG10270.1]
  RJT08_13390 [WOG10258.1]
  RJT08_03810 [WOG12224.1]
  RJT08_05430 [WOG12529.1]
  RJT08_00035 [WOG13476.1]
  RJT08_13450 [WOG10269.1]
  RJT08_06190 [WOG12671.1]
  RJT08_13920 [WOG10360.1]
  RJT08_16385 [WOG10815.1]
  RJT08_05415 [WOG12526.1]
  RJT08_05475 [WOG12538.1]
GT3
  RJT08_16850 [WOG10899.1]
GT4
  RJT08_17140 [WOG10955.1]
  RJT08_05435 [WOG12530.1]
  RJT08_16390 [WOG10816.1]
  RJT08_13445 [WOG10268.1]
  RJT08_17135 [WOG10954.1]
  RJT08_13885 [WOG10353.1]
  RJT08_05390 [WOG12521.1]
  RJT08_13410 [WOG10262.1]
  RJT08_13925 [WOG10361.1]
  RJT08_03830 [WOG12227.1]
  RJT08_14660 [WOG10498.1]
  RJT08_13395 [WOG10259.1]
  RJT08_08855 [WOG13160.1]
  RJT08_03835 [WOG12228.1]
GT5
  RJT08_08870 (fragment) [WOG13163.1]
GT6
  RJT08_20235 [WOG11533.1]
GT8
  RJT08_05455 [WOG12534.1]
GT11
  RJT08_16420 (fragment) [WOG10821.1]
  RJT08_13915 [WOG10359.1]
  RJT08_16415 (fragment) [WOG13446.1]
  RJT08_20230 [WOG11532.1]
GT19
  RJT08_07620 (LpxB) [WOG12936.1]
GT20
  RJT08_01280 [WOG11776.1]
GT28
  RJT08_05840 (MurG) [WOG12608.1]
GT30
  RJT08_02825 [WOG12047.1]
GT32
  RJT08_05450 [WOG12533.1]
GT35
  RJT08_16845 [WOG10898.1]
GT51
  RJT08_13325 (MtgA) [WOG10246.1]
  RJT08_14695 [WOG10504.1]
  RJT08_11800 (PbpC) [WOG13422.1]
  RJT08_01365 [WOG13344.1]
GT105
  RJT08_01090 [WOG11742.1]
GT113
  RJT08_05375 [WOG12518.1]
GT119
  RJT08_05845 [WOG12609.1]
  RJT08_06745 (RodA) [WOG12774.1]
GT121
  RJT08_14230 [WOG10418.1]
GT122
  RJT08_20240 [WOG11534.1]
GTnc
  RJT08_17780 [WOG11074.1]
  RJT08_05365 [WOG12517.1]
  RJT08_13415 [WOG13433.1]
  RJT08_03815 [WOG12225.1]
PL1
  RJT08_07885 [WOG12985.1]
  RJT08_07890 [WOG12986.1]
PL8
  RJT08_05155 [WOG12476.1]
  RJT08_17800 [WOG11078.1]
  RJT08_05290 [WOG12502.1]
  RJT08_06565 [WOG12741.1]
PL9
  RJT08_01240 [WOG11768.1]
  RJT08_02440 [WOG11978.1]
  RJT08_02445 [WOG11979.1]
PL29
  RJT08_05200 [WOG12485.1]
PL33
  RJT08_09520 [WOG13288.1]
PL35
  RJT08_05100 [WOG12465.1]
PL40
  RJT08_11600 [WOG09922.1]
PL42
  RJT08_06355 [WOG12702.1]
CE4
  RJT08_04830 [WOG12413.1]
CE7
  RJT08_11560 (fragment) [WOG09916.1]
CE8
  RJT08_07855 [WOG12980.1]
CE9
  RJT08_14295 (NagA) [WOG10425.1]
  RJT08_14300 (NagA) [WOG10426.1]
CE11
  RJT08_08125 [WOG13031.1]
CE12+CE8
  RJT08_07860 [WOG12981.1]
CE20
  RJT08_12855 [WOG10160.1]
  RJT08_17710 [WOG11061.1]
CBM20+CBM20+GH77
  RJT08_00020 [WOG11556.1]
CBM32
  RJT08_08660 [WOG13126.1]
  RJT08_08610 [WOG13117.1]
  RJT08_04325 [WOG12321.1]
  RJT08_06330 [WOG12697.1]
  RJT08_09470 [WOG13278.1]
  RJT08_18170 [WOG11146.1]
  RJT08_08700 [WOG13133.1]
  RJT08_03055 [WOG12085.1]
  RJT08_08615 [WOG13118.1]
  RJT08_12245 [WOG10042.1]
  RJT08_08695 [WOG13132.1]
CBM50
  RJT08_16000 [WOG10749.1]
  RJT08_07235 [WOG12862.1]
CBM50+CBM50+CBM50
  RJT08_13765 [WOG10330.1]
CBM62
  RJT08_05980 [WOG12633.1]
CBM93+GH33
  RJT08_12840 [WOG10157.1]
CBMnc
  RJT08_14215 [WOG13439.1]
  RJT08_08655 [WOG13125.1]
  RJT08_05090 [WOG12463.1]
  RJT08_05680 [WOG12577.1]
  RJT08_09475 [WOG13279.1]

The entry described above is Bacteroides caccae H-1617.